Organism: Populus trichocarpa
Source: PlantGSEA

Genes (2):
- Potri.010G052000
- Potri.008G181900

Gene set: KEGG_PHOTOSYSTEM_II_PSBY_PROTEIN
photosystem II PsbY protein
